Organism: Sulfuricaulis limicola. Proteins placed by automatic annotation (unreviewed entries).

Member: phosphatidylglycerol--prolipoprotein diacylglyceryl transferase (EC 2.5.1.145). Genes: lgt (SCL_0157, A0A1B4XCF4)
  L-cysteinyl-[prolipoprotein] + a 1,2-diacyl-sn-glycero-3-phospho-(1'-sn-glycerol) = an S-1,2-diacyl-sn-glyceryl-L-cysteinyl-[prolipoprotein] + sn-glycerol 1-phosphate + H(+) [RHEA:56712]

Pathway: lipoprotein biosynthesis (diacylglyceryl transfer) (protein modification) in Sulfuricaulis limicola.
